MapMan bin: Cytoskeleton organisation > microtubular network > microtubule Tubulin heterodimer formation > gamma-Tubulin Ring Complex (gamma-TuRC) > component GCP5
Species: Pisum sativum
Database: MapMan bin assignment (PLAZA 5.0)
Identifier: 20.1.2.1.5
Parent bin: Cytoskeleton organisation > microtubular network > microtubule Tubulin heterodimer formation > gamma-Tubulin Ring Complex (gamma-TuRC)

Genes assigned to this bin (1):
- Psat5g044920
